Organism: Ephemerocybe angulata. Proteins placed by automatic annotation (unreviewed entries).

Sub-pathway: IMP from 5-formamido-1-(5-phospho-D-ribosyl)imidazole-4-carboxamide
Step 1 of 1: IMP cyclohydrolase (EC 3.5.4.10); phosphoribosylaminoimidazolecarboxamide formyltransferase (EC 2.1.2.3). Genes: D9611_008176 (A0A8H5FCW7), DFP72DRAFT_935797 (A0A8H6HBU2), DFP72DRAFT_884923 (A0A8H6I8B0)
  IMP + H2O = 5-formamido-1-(5-phospho-D-ribosyl)imidazole-4-carboxamide [RHEA:18445]
  (6R)-10-formyltetrahydrofolate + 5-amino-1-(5-phospho-beta-D-ribosyl)imidazole-4-carboxamide = 5-formamido-1-(5-phospho-D-ribosyl)imidazole-4-carboxamide + (6S)-5,6,7,8-tetrahydrofolate [RHEA:22192]

Sub-pathway: N(1)-(5-phospho-D-ribosyl)glycinamide from 5-phospho-alpha-D-ribose 1-diphosphate
Step 1 of 2: amidophosphoribosyltransferase (EC 2.4.2.14). Genes: DFP72DRAFT_486136 (A0A8H6IHG2)
  5-phospho-beta-D-ribosylamine + L-glutamate + diphosphate = 5-phospho-alpha-D-ribose 1-diphosphate + L-glutamine + H2O [RHEA:14905]

Sub-pathway: N(2)-formyl-N(1)-(5-phospho-D-ribosyl)glycinamide from N(1)-(5-phospho-D-ribosyl)glycinamide (10-formyl THF route)
Step 1 of 1: phosphoribosylglycinamide formyltransferase 1 (EC 2.1.2.2). Genes: D9611_009915 (A0A8H5FJW5), DFP72DRAFT_497213 (A0A8H6M0V9)
  N(1)-(5-phospho-beta-D-ribosyl)glycinamide + (6R)-10-formyltetrahydrofolate = N(2)-formyl-N(1)-(5-phospho-beta-D-ribosyl)glycinamide + (6S)-5,6,7,8-tetrahydrofolate + H(+) [RHEA:15053]

Sub-pathway: 5-amino-1-(5-phospho-D-ribosyl)imidazole from N(2)-formyl-N(1)-(5-phospho-D-ribosyl)glycinamide
Step 1 of 2: phosphoribosylformylglycinamidine synthase (EC 6.3.5.3). Genes: DFP72DRAFT_927257 (A0A8H6LV19), DFP72DRAFT_867837 (A0A8H6MGC5)
  N(2)-formyl-N(1)-(5-phospho-beta-D-ribosyl)glycinamide + L-glutamine + ATP + H2O = 2-formamido-N(1)-(5-O-phospho-beta-D-ribosyl)acetamidine + L-glutamate + ADP + phosphate + H(+) [RHEA:17129]
Step 2 of 2: phosphoribosylformylglycinamidine cyclo-ligase (EC 6.3.3.1); phosphoribosylamine--glycine ligase (EC 6.3.4.13). Genes: D9611_005721 (A0A8H5F525), DFP72DRAFT_985593 (A0A8H6IK99)
  2-formamido-N(1)-(5-O-phospho-beta-D-ribosyl)acetamidine + ATP = 5-amino-1-(5-phospho-beta-D-ribosyl)imidazole + ADP + phosphate + H(+) [RHEA:23032]
  5-phospho-beta-D-ribosylamine + glycine + ATP = N(1)-(5-phospho-beta-D-ribosyl)glycinamide + ADP + phosphate + H(+) [RHEA:17453]

Sub-pathway: 5-amino-1-(5-phospho-D-ribosyl)imidazole-4-carboxylate from 5-amino-1-(5-phospho-D-ribosyl)imidazole (carboxylase route)
Step 1 of 1: phosphoribosylaminoimidazole carboxylase (EC 4.1.1.21). Genes: D9611_002988 (A0A8H5CAF6), DFP72DRAFT_1015157 (A0A8H6HLB9), DFP72DRAFT_1036185 (A0A8H6LTS2)
  5-amino-1-(5-phospho-D-ribosyl)imidazole-4-carboxylate + H(+) = 5-amino-1-(5-phospho-beta-D-ribosyl)imidazole + CO2 [RHEA:10792]

Sub-pathway: 5-amino-1-(5-phospho-D-ribosyl)imidazole-4-carboxamide from 5-amino-1-(5-phospho-D-ribosyl)imidazole-4-carboxylate
Step 2 of 2: adenylosuccinate lyase (EC 4.3.2.2). Genes: DFP72DRAFT_974993 (A0A8H6HE70), DFP72DRAFT_970206 (A0A8H6M254)
  N(6)-(1,2-dicarboxyethyl)-AMP = fumarate + AMP [RHEA:16853]
  (2S)-2-[5-amino-1-(5-phospho-beta-D-ribosyl)imidazole-4-carboxamido]succinate = 5-amino-1-(5-phospho-beta-D-ribosyl)imidazole-4-carboxamide + fumarate [RHEA:23920]
Step 2 of 2: adenylosuccinate lyase (EC 4.3.2.2). Genes: D9611_000754 (A0A8H5BPB6)
  (2S)-2-[5-amino-1-(5-phospho-beta-D-ribosyl)imidazole-4-carboxamido]succinate = 5-amino-1-(5-phospho-beta-D-ribosyl)imidazole-4-carboxamide + fumarate [RHEA:23920]
  N(6)-(1,2-dicarboxyethyl)-AMP = fumarate + AMP [RHEA:16853]

Not placed at a step:
Member: methionine adenosyltransferase (EC 2.5.1.6). Genes: D9611_004945 (A0A8H5B3B7)
  L-methionine + ATP + H2O = S-adenosyl-L-methionine + phosphate + diphosphate [RHEA:21080]
Other members. Genes: D9611_008169 (A0A8H5FCV1), DFP72DRAFT_884951 (A0A8H6MCT6)

Pathway: IMP biosynthesis via de novo pathway (purine metabolism) in Ephemerocybe angulata.
